Phosphotransferase system (PTS) - Cytobacillus gottheilii
KEGG pathway cgot02060
Organism: Cytobacillus gottheilii (Prokaryotes > Bacteria > Bacilli > Cytobacillus)
The steps and any description are KEGG's general ones. This genome's genes are matched to them by orthology.
Only part of this genome's gene assignments is listed here.
Class: Environmental Information Processing > Membrane transport

Interactions and regulation (reference wiring, genes placed by orthology)
  pfkB is linked to beta-D-Fructose 1,6-bisphosphate (relation type not given).
  N-Acetyl-D-glucosamine is linked to J1899_21445 [nagE] (relation type not given).
  J1899_21445 [nagE] is linked to N-Acetyl-D-glucosamine 6-phosphate (relation type not given).
  Maltose/D-Glucose is linked to J1899_04580 [malX]/J1899_21840 [malX] (relation type not given).
  J1899_04580 [malX]/J1899_21840 [malX] is linked to Maltose 6'-phosphate/D-Glucose 6-phosphate (relation type not given).
  D-Glucose/D-Glucoside is linked to J1899_02595 [ptsG] (relation type not given).
  J1899_02595 [ptsG] is linked to D-Glucose 6-phosphate (relation type not given).
  Sucrose is linked to J1899_20715 [scrA]/J1899_21910 [scrA] (relation type not given).
  J1899_20715 [scrA]/J1899_21910 [scrA] is linked to Sucrose 6-phosphate (relation type not given).
  alpha,alpha-Trehalose is linked to treP (relation type not given).
  treP is linked to alpha,alpha'-Trehalose 6-phosphate (relation type not given).
  D-Sorbitol is linked to the complex of J1899_17400 [srlE]/J1899_17460 [srlE] + J1899_17395 [srlB]/J1899_17470 [srlB] (relation type not given).
  The complex of J1899_17400 [srlE]/J1899_17460 [srlE] + J1899_17395 [srlB]/J1899_17470 [srlB] is linked to Sorbitol 6-phosphate (relation type not given).
  Galactitol is linked to the complex of J1899_17040 [gatB] + J1899_17050 [gatC] + J1899_17055 [gatA] (relation type not given).
  The complex of J1899_17040 [gatB] + J1899_17050 [gatC] + J1899_17055 [gatA] is linked to Galactitol 1-phosphate (relation type not given).
  Mannitol is linked to J1899_17945 [cmtB]/J1899_17955 [mtlA] (relation type not given).
  J1899_17945 [cmtB]/J1899_17955 [mtlA] is linked to D-Mannitol 1-phosphate (relation type not given).
  Cellobiose/Chitobiose is linked to the complex of J1899_17355 [celB] + J1899_17360 [celA] + J1899_17340 [celC] (relation type not given).
  The complex of J1899_17355 [celB] + J1899_17360 [celA] + J1899_17340 [celC] is linked to N,N'-Diacetylchitobiose 6'-phosphate/6-Phospho-beta-D-glucosyl-(1,4)-D-glucose (relation type not given).

Genes
  pfkB (J1899_13135): 1-phosphofructokinase [K00882; EC 2.7.1.56]
  J1899_17340: PTS lactose/cellobiose transporter subunit IIA [K02759; EC 2.7.1.196, 2.7.1.205]
  J1899_17360: PTS sugar transporter subunit IIB [K02760; EC 2.7.1.196, 2.7.1.205]
  J1899_17355: PTS sugar transporter subunit IIC [K02761]
  J1899_13130: PTS sugar transporter subunit IIA [K02770; EC 2.7.1.202]
  J1899_17055: PTS sugar transporter subunit IIA [K02773; EC 2.7.1.200]
  J1899_17040: PTS sugar transporter subunit IIB [K02774; EC 2.7.1.200]
  J1899_17050: PTS galactitol transporter subunit IIC [K02775]
  J1899_17395: PTS glucitol/sorbitol transporter subunit IIA [K02781; EC 2.7.1.198]
  J1899_17470: PTS glucitol/sorbitol transporter subunit IIA [K02781; EC 2.7.1.198]
  J1899_17400: PTS glucitol/sorbitol transporter subunit IIB [K02782; EC 2.7.1.198]
  J1899_17460: PTS glucitol/sorbitol transporter subunit IIB [K02782; EC 2.7.1.198]
  J1899_04580: PTS transporter subunit EIIC [K02791; EC 2.7.1.199, 2.7.1.208]
  J1899_21840: PTS transporter subunit EIIC [K02791; EC 2.7.1.199, 2.7.1.208]
  J1899_17945: PTS sugar transporter subunit IIA [K02798; EC 2.7.1.197]
  J1899_17955: PTS mannitol transporter subunit IICB [K02800; EC 2.7.1.197]
  J1899_21445: PTS transporter subunit EIIC [K02804; EC 2.7.1.193]
  J1899_20715: PTS transporter subunit EIIC [K02810; EC 2.7.1.211]
  J1899_21910: PTS transporter subunit EIIC [K02810; EC 2.7.1.211]
  treP (J1899_19670): PTS system trehalose-specific EIIBC component [K02819; EC 2.7.1.201]
  ptsP (J1899_08645): phosphoenolpyruvate--protein phosphotransferase [K08483; EC 2.7.3.9]
  J1899_02595: PTS transporter subunit IIABC [K20118; EC 2.7.1.199]
